One subsystem of phaeogem Ectocarpus subulatus, a genome-scale metabolic model of Ectocarpus subulatus: 6 reactions and 26 genes.

- coenzyme A + (R)-mevalonate + 2 NADP+ ⇌ 2 H+ + 2 NADPH + (S)-3-hydroxy-3-methylglutaryl-CoA in the cytosol. hydroxymethylglutaryl-CoA reductase (NADPH), encoded by (EsuBft64_11) or (EsuBft425_19) or (EsuBft425_20) or (EsuBft64_13) or (EsuBft64_12).
- acetoacetyl-CoA + H2O + acetyl-CoA ⇌ H+ + coenzyme A + (S)-3-hydroxy-3-methylglutaryl-CoA in the cytosol. (S)-3-Hydroxy-3-methylglutaryl-CoA acetoacetyl-CoA-lyase, encoded by (EsuBft726_3) or (EsuBft1279_8) or (EsuBft1771_3) or (EsuBft1279_7) or (EsuBft1771_3 and EsuBft1279_7 and EsuBft1279_8) or (EsuBft650_7) or (EsuBft1593_2) or (EsuBft1593_3).
- 2 acetyl-CoA ⇌ acetoacetyl-CoA + coenzyme A in the cytosol. Acetyl-CoA:acetyl-CoA C-acetyltransferase, encoded by (EsuBft55_6) or (EsuBft175_9) or (EsuBft371_7) or (EsuBft784_8) or (EsuBft957_16) or (EsuBft2752_4) or (EsuBft55_8) or (EsuBft55_7) or (EsuBft371_8).
- (R)-mevalonate + ATP ⇌ ADP + H+ + (R)-5-phosphomevalonate in the cytosol. mevalonate kinase, encoded by EsuBft3261_2.
- 3-methylbut-3-en-1-yl phosphate + ATP ⇌ 3-methylbut-3-en-1-yl diphosphate + ADP in the cytosol. ATP:isopentenyl phosphate phosphotransferase, encoded by EsuBft1740_4.
- 3-methylbut-3-en-1-yl diphosphate ⇌ prenyl diphosphate in the cytosol. isopentenyl-diphosphate delta-isomerase, encoded by (EsuBft557_14) or (EsuBft1009_10) or (EsuBft1009_11).

Subsystem: mevalonate pathway II (archaea)